Phenylalanine metabolism in Alistipes onderdonkii ERR2221102
Subsystem of AGORA2 Alistipes onderdonkii ERR2221102, a genome-scale metabolic model of Alistipes onderdonkii ERR2221102, version 2.01. It holds 11 reactions and 10 genes.

- D-Erythrose 4-phosphate + H2O + Phosphoenolpyruvate -> 2-Dehydro-3-deoxy-D-arabino-heptonate 7-phosphate + phosphate in the cytosol. 3-deoxy-D-arabino-heptulosonate 7-phosphate synthetase (EC 4.1.2.15), encoded by ERR2221102.contigs.RAST.CDS.2355 and unknown genes.
- 2-Dehydro-3-deoxy-D-arabino-heptonate 7-phosphate -> 3-Dehydroquinate + phosphate in the cytosol. 3-dehydroquinate synthase (EC 4.2.3.4), encoded by ERR2221102.contigs.RAST.CDS.652.
- 3-Dehydroquinate -> 3-Dehydroshikimate + H2O in the cytosol. 3-dehydroquinate dehydratase, irreversible (EC 4.2.1.10), encoded by ERR2221102.contigs.RAST.CDS.1380.
- 3-Dehydroshikimate + H+ + NADPH <-> NADP+ + Shikimate in the cytosol. shikimate dehydrogenase (EC 1.1.1.25), encoded by ERR2221102.contigs.RAST.CDS.2641.
- ATP + Shikimate -> ADP + H+ + Shikimate 5-phosphate in the cytosol. shikimate kinase (EC 2.7.1.71), encoded by ERR2221102.contigs.RAST.CDS.1219.
- Phosphoenolpyruvate + Shikimate 5-phosphate <-> 5-O-(1-Carboxyvinyl)-3-phosphoshikimate + phosphate in the cytosol. 3-phosphoshikimate 1-carboxyvinyltransferase (EC 2.5.1.19), encoded by ERR2221102.contigs.RAST.CDS.1681.
- 5-O-(1-Carboxyvinyl)-3-phosphoshikimate -> chorismate + phosphate in the cytosol. chorismate synthase (EC 4.2.3.5), encoded by ERR2221102.contigs.RAST.CDS.1682.
- chorismate -> Prephenate in the cytosol. chorismate mutase (EC 5.4.99.5), no gene assigned.
- L-Arogenate + Oxaloacetate <-> L-aspartate + Prephenate in the cytosol. L-arogenate:2-oxoglutarate aminotransferase (EC 2.6.1.57), encoded by ERR2221102.contigs.RAST.CDS.2571.
- H+ + Prephenate -> CO2 + H2O + keto-phenylpyruvate in the cytosol. prephenate dehydratase (EC 4.2.1.51), encoded by ERR2221102.contigs.RAST.CDS.2356.
- 2-Oxoglutarate + L-phenylalanine <-> L-glutamate + keto-phenylpyruvate in the cytosol. Phenylalanine Transaminase (EC 2.6.1.1, 2.6.1.42, 2.6.1.5, 2.6.1.57, 2.6.1.58, 2.6.1.9), encoded by ERR2221102.contigs.RAST.CDS.2571 or (unknown gene and ERR2221102.contigs.RAST.CDS.881).